phytosterol biosynthesis (plants)

Organism: Zea mays CML247
Source: MaizeGDB_E2P2_CML247 E2P2 pathway table (computationally predicted pathway/genome database)

Identifier: PWY-2541
Pathway class: Triterpenoid Biosynthesis; Sterol Biosynthesis
Sub-pathways: epoxysqualene biosynthesis
Linked pathways: (2E,6E)-farnesyl diphosphate -> trans, trans-farnesyl diphosphate biosynthesis; campesterol -> brassinosteroid biosynthesis II -> brassinosteroid biosynthesis I
Evidence in the reference record: experimental
References: PMID 15377227, 9927639, 15078327, 10356290, 12215500, 11319028, 12100483

Summary (from the reference record of this pathway):
General Background Sterols are isoprenoid-derived molecules that have essential functions in eukaryotes in general, and in higher plants in particular. In vertebrates cholesterol is by far the major sterol, whereas a mixture of various sterols is present in higher plants: sitosterol (usually predominant), stigmasterol, campesterol, isofucosterol, brassicasterol and cholesterol. Sterols are present in three forms: free sterols (the major form with a free 3β-hydroxyl), steryl esters and steryl glucosides. Free sterols are integral components of the membrane lipid bilayer and thus interact with some molecular species of phosphoglycero(sphingo) lipids. The extent of this interaction plays a functional role in the regulation of membrane fluidity and permeability. Sterols have also been shown to play important roles in embryonic development of vertebrates and the formation of membrane microdomains (rafts), which may constitute signaling centers for multiple pathways [PMID 11278759]. Finally, sterols are precursors of compounds with a high physiological activity such as brassinosteroids, an important class of plant hormones involved in growth and development [PMID 8602526], ecdysteroids in invertebrates [PMID 7791536] and plants, and antheridiol and oogoniols, sexual pheromones of aquatic fungi belonging to the saprolegniale class [PMID 1913877]. In plants: The sterol biosynthesis pathway is essentially linear until reaching 24-methylene lophenol, with a bifurcation downstream of this compound that results in two main pathways leading to 24-methyl- and 24-ethyl-sterols. The simplicity of this pathway is essentially due to i) the relatively high substrate specificity of most enzymes from the postsqualene segment of the biosynthetic chain and ii) to the channeling of substrates/products through microdomains of the endoplasmic reticulum [PMID 15377227]. A number of minor sterols have been detected suggesting that in addition to the main sterol biosynthesis pathway depicted here a number of side pathways exist. Those compounds remain largely undetected until sterol biosynthesis inhibitors are used or genes encoding various enzymes of the biosynthesis pathways are mutated. Our knowledge of the sterol biosynthesis pathway in plants results largely from the study of Arabidopsis thaliana mutants and through detecting the accumulated intermediates and/or functional complementation of the mutant phenotypes with wild type genes. Key Notes on the Enzymes: i) Of the many enzymes involved in the sterol biosynthesis pathway, very few have been purified to homogeneity. Nonetheless many genes encoding those proteins have been cloned in Arabidopsis and have been expressed in heterologous systems where the substrate specificity of the corresponding enzymes has been assessed (see individual comments on particular enzymes). ii) One of the major rate-limiting steps of this pathway is the C-24 methylation of cycloartenol catalyzed by sterol methyltransferases 1 (SMT1). iii) The obtusifoliol 14α-demethylase OBT14DM (CYP51) from Zea mays (corn) has been described as a major potential herbicide target.

Reactions in order:
[epoxysqualene biosynthesis]
1. 2 (2E,6E)-farnesyl diphosphate + NAD(P)H + H+ <=> squalene + 2 diphosphate + NAD(P)+ (EC 2.5.1.21; RXN-13162)
   enzyme: squalene synthase, encoded by Zm00023ab005800, Zm00023ab021210, Zm00023ab063340, Zm00023ab093210, Zm00023ab171570, Zm00023ab218530, Zm00023ab235470, Zm00023ab425610
2. squalene + dioxygen + a reduced [NADPH-hemoprotein reductase] => (3S)-2,3-epoxy-2,3-dihydrosqualene + H2O + an oxidized [NADPH-hemoprotein reductase] (EC 1.14.14.17; SQUALENE-MONOOXYGENASE-RXN)
   enzyme: squalene monooxygenase, encoded by Zm00023ab010710, Zm00023ab410400
3. (3S)-2,3-epoxy-2,3-dihydrosqualene => cycloartenol (EC 5.4.99.8; CYCLOARTENOL-SYNTHASE-RXN)
   enzyme: cycloartenol synthase, encoded by Zm00023ab031040, Zm00023ab214220, Zm00023ab238530, Zm00023ab270660, Zm00023ab346450, Zm00023ab346470, Zm00023ab426090
4. S-adenosyl-L-methionine + cycloartenol => H+ + S-adenosyl-L-homocysteine + 24-methylenecycloartanol (EC 2.1.1.41; RXN-4021)
   enzyme: sterol 24-C-methyltransferase, encoded by Zm00023ab000810, Zm00023ab000830, Zm00023ab025910, Zm00023ab094110, Zm00023ab102220, Zm00023ab126710, Zm00023ab128440, Zm00023ab218380, Zm00023ab218390, Zm00023ab311770, Zm00023ab383370, Zm00023ab417270, Zm00023ab453810
5. 24-methylenecycloartanol + NADH + dioxygen + H+ => 4α-hydroxymethyl,4β,14α-dimethyl-9β,19-cyclo-5α-ergost-24(24^1)-en-3β-ol + NAD+ + H2O (EC 1.14.13; RXN-11926)
   no enzyme is linked to this step in the database
6. 4α-hydroxymethyl,4β,14α-dimethyl-9β,19-cyclo-5α-ergost-24(24^1)-en-3β-ol + NADH + dioxygen + H+ => 4α-formyl,4β,14α-dimethyl-9β,19-cyclo-5α-ergost-24(24^1)-en-3β-ol + NAD+ + 2 H2O (EC 1.14.13; RXN-11925)
   no enzyme is linked to this step in the database
7. 4α-formyl,4β,14α-dimethyl-9β,19-cyclo-5α-ergost-24(24^1)-en-3β-ol + NADH + dioxygen => 4α-carboxy-4β,14α-dimethyl-9β,19-cyclo-5α-ergost-24(24^1)-en-3β-ol + NAD+ + H2O (EC 1.14.13; RXN-11927)
   no enzyme is linked to this step in the database
8. 4α-carboxy-4β,14α-dimethyl-9β,19-cyclo-5α-ergost-24(24^1)-en-3β-ol + NAD+ => cycloeucalenone + NADH + CO2 (EC 1.1.1.eh; RXN-11928)
   no enzyme is linked to this step in the database
9. cycloeucalenone + NADPH + H+ => cycloeucalenol + NADP+ (EC 1.1.1.270; RXN-11929)
   no enzyme is linked to this step in the database
10. cycloeucalenol => obtusifoliol (EC 5.5.1.9; CYCLOEUCALENOL-CYCLOISOMERASE-RXN)
   enzyme: cycloeucalenol cycloisomerase, encoded by Zm00023ab273620
11. obtusifoliol + 3 dioxygen + 3 reduced [NADPH-hemoprotein reductase] => 4α-methyl-5α-ergosta-8,14,24(28)-trien-3β-ol + formate + 4 H2O + 3 oxidized [NADPH-hemoprotein reductase] + H+ (EC 1.14.14.154; 1.14.13.70-RXN)
   no enzyme is linked to this step in the database
12. 4α-methyl-5α-ergosta-8,14,24(28)-trien-3β-ol + NADPH + H+ => 4α-methyl-5α-ergosta-8,24-dien-3β-ol + NADP+ (EC 1.3.1.70; RXN-4144)
   enzyme: Delta(14)-sterol reductase, encoded by Zm00023ab112680, Zm00023ab222530
13. 4α-methyl-5α-ergosta-8,24-dien-3β-ol => 24-methylenelophenol (EC 5.3.3.5; RXN-4161)
   no enzyme is linked to this step in the database
14. S-adenosyl-L-methionine + 24-methylenelophenol => H+ + 24-ethylidenelophenol + S-adenosyl-L-homocysteine (EC 2.1.1.143; 2.1.1.143-RXN)
   enzyme: 24-methylenesterol C-methyltransferase, encoded by Zm00023ab003400, Zm00023ab043850, Zm00023ab413830
15. 24-ethylidenelophenol + NADH + dioxygen + H+ => 4α-hydroxymethyl-stigmasta-7,24(24^1)-dien-3β-ol + NAD+ + H2O (EC 1.14.13; RXN-11935)
   no enzyme is linked to this step in the database
16. 4α-hydroxymethyl-stigmasta-7,24(24^1)-dien-3β-ol + NADH + dioxygen + H+ => 4α-formyl-stigmasta-7,24(24^1)-dien-3β-ol + NAD+ + 2 H2O (EC 1.14.13; RXN-11936)
   no enzyme is linked to this step in the database
17. 4α-formyl-stigmasta-7,24(24^1)-dien-3β-ol + NADH + dioxygen => 4α-carboxy-stigmasta-7,24(24^1)-dien-3β-ol + NAD+ + H2O (EC 1.14.13; RXN-11937)
   no enzyme is linked to this step in the database
18. 4α-carboxy-stigmasta-7,24(24^1)-dien-3β-ol + NAD+ => avenastenone + NADH + CO2 (EC 1.1.1.eh; RXN-11938)
   no enzyme is linked to this step in the database
19. avenastenone + NADPH + H+ => avenasterol + NADP+ (EC 1.1.1.270; RXN-11939)
   no enzyme is linked to this step in the database
20. avenasterol + 2 ferrocytochrome b5 + dioxygen + 2 H+ => 5-dehydroavenasterol + 2 ferricytochrome b5 + 2 H2O (EC 1.14.19.20; RXN-4209)
   enzyme: Delta(7)-sterol 5(6)-desaturase, encoded by Zm00023ab128500, Zm00023ab345430
21. 5-dehydroavenasterol + NADPH + H+ => isofucosterol + NADP+ (EC 1.3.1.21; RXN-4210)
   no enzyme is linked to this step in the database
22. isofucosterol => Δ24-25-sitosterol (RXN-4221)
   no enzyme is linked to this step in the database
23. Δ24-25-sitosterol + H+ + NADPH => sitosterol + NADP+ (RXN-4224)
   no enzyme is linked to this step in the database
24. sitosterol + a reduced [NADPH-hemoprotein reductase] + dioxygen => stigmasterol + an oxidized [NADPH-hemoprotein reductase] + 2 H2O (EC 1.14.19.41; RXN-4243)
   enzyme: sterol 22-desaturase, encoded by Zm00023ab123230
25. 24-methylenelophenol + dioxygen + NADH + H+ => 4α-hydroxymethyl-ergosta-7,24(24^1)-dien-3β-ol + NAD+ + H2O (EC 1.14.13; RXN-11930)
   no enzyme is linked to this step in the database
   follows step 13
26. 4α-hydroxymethyl-ergosta-7,24(24^1)-dien-3β-ol + dioxygen + NADH + H+ => 4α-formyl-ergosta-7,24(24^1)-dien-3β-ol + NAD+ + 2 H2O (EC 1.14.13; RXN-11931)
   no enzyme is linked to this step in the database
27. 4α-formyl-ergosta-7,24(24^1)-dien-3β-ol + dioxygen + NADH => 4α-carboxy-ergosta-7,24(24^1)-dien-3β-ol + NAD+ + H2O (EC 1.14.13; RXN-11932)
   no enzyme is linked to this step in the database
28. 4α-carboxy-ergosta-7,24(24^1)-dien-3β-ol + NAD+ => episterone + NADH + CO2 (EC 1.1.1.eh; RXN-11933)
   no enzyme is linked to this step in the database
29. episterone + NADPH + H+ => episterol + NADP+ (EC 1.1.1; RXN-11934)
   no enzyme is linked to this step in the database
30. episterol + dioxygen + 2 ferrocytochrome b5 + 2 H+ => ergosta-5,7,24(28)-trien-3β-ol + 2 H2O + 2 ferricytochrome b5 (EC 1.14.19.20; RXN3O-218)
   no enzyme is linked to this step in the database
31. ergosta-5,7,24(28)-trien-3β-ol + NADPH + H+ => 24-methylenecholesterol + NADP+ (EC 1.3.1.21; RXN-707)
   enzyme: 7-dehydrocholesterol reductase, encoded by Zm00023ab248320
32. 24-methylenecholesterol => 24-methyldesmosterol (RXN-4222)
   no enzyme is linked to this step in the database
33. 24-methyldesmosterol + a reduced two electron carrier => 24-epi-campesterol + an oxidized electron carrier (EC 1.3; RXN-8353)
   no enzyme is linked to this step in the database
34. 24-epi-campesterol + NADPH + H+ + dioxygen => brassicasterol + NADP+ + 2 H2O (EC 1.14.19.41; RXN-8352)
   no enzyme is linked to this step in the database
35. H+ + 24-methyldesmosterol + NADPH => campesterol + NADP+ (EC 1.3; RXN-708)
   no enzyme is linked to this step in the database
   follows step 32
36. campesterol + NADP+ => H+ + crinosterol + NADPH (EC 1.3.1; RXN-4242)
   no enzyme is linked to this step in the database

Genes (40): Zm00023ab005800, Zm00023ab021210, Zm00023ab063340, Zm00023ab093210, Zm00023ab171570, Zm00023ab218530, Zm00023ab235470, Zm00023ab425610, Zm00023ab010710, Zm00023ab410400, Zm00023ab031040, Zm00023ab214220, Zm00023ab238530, Zm00023ab270660, Zm00023ab346450, Zm00023ab346470, Zm00023ab426090, Zm00023ab000810, Zm00023ab000830, Zm00023ab025910, Zm00023ab094110, Zm00023ab102220, Zm00023ab126710, Zm00023ab128440, Zm00023ab218380, Zm00023ab218390, Zm00023ab311770, Zm00023ab383370, Zm00023ab417270, Zm00023ab453810, Zm00023ab273620, Zm00023ab112680, Zm00023ab222530, Zm00023ab003400, Zm00023ab043850, Zm00023ab413830, Zm00023ab128500, Zm00023ab345430, Zm00023ab123230, Zm00023ab248320
